Organism: Phyllostachys edulis

Inferred computationally, by protein orthology, from the curated rice pathway; names of forms and residue numbers follow that pathway's proteins.

Steps (the source gives no order):

Step 1: Formation of L-Gln from L-Glu in cytosol
NH3 + ATP + L-Glu => ADP + L-Gln + Pi
Takes place in: cytosol
Catalyst: Homologues of glutamate-ammonia ligase, glutamine synthetase activity (EC 6.3.1.2)
Where:
  L-Glu = L-glutamate(1-)
  L-Gln = L-glutamine zwitterion
  Homologues of glutamate-ammonia ligase = any of PH01004004G0070, PH01000092G0290, PH01000101G1640
Leads on, in another pathway, to: L-glutamine+2-oxaloglutarate+ 2 reduced ferredoxins->2 L-glutamate+2 oxidized ferredoxins; glutamate synthesis (NADH dependent) plastidic

Step 2: nitrate reductase (NADH)
H+ + NADH + NO3- => H2O + NAD+ + Nitrite
Takes place in: cytosol
Catalyst: PH01002924G0170, nitrate reductase (NADH) activity (EC 1.7.1.1)
Where:
  NO3- = nitrate

Participating genes (4): PH01000092G0290, PH01000101G1640, PH01002924G0170, PH01004004G0070

Name of the pathway: Nitrate assimilation
Plant Reactome R-PED-1119291; GO: nitrate assimilation (GO:0042128)

Part of: Inorganic nutrients metabolism